Organism: Methylomonas denitrificans. Proteins placed by automatic annotation (unreviewed entries).

Sub-pathway: heme O from protoheme
Step 1 of 1: heme o synthase (EC 2.5.1.141). Genes: cyoE (JT25_007760, A0A126T2S0)
  heme b + (2E,6E)-farnesyl diphosphate + H2O = Fe(II)-heme o + diphosphate [RHEA:28070]

Pathway: heme O biosynthesis (porphyrin-containing compound metabolism) in Methylomonas denitrificans.
